Organism: Cucumis sativus
Source: MapMan bin assignment (MapMan store resource 536)

Genes assigned to this bin (1):
- csav3_5g025000

MapMan bin: Amino acid metabolism > glutamate group amino acid biosynthesis > histidine > bifunctional phosphoribosyl-ATP diphosphatase and phosphoribosyl-AMP cyclohydrolase
Identifier: 4.1.2.3
Parent bin: Amino acid metabolism > glutamate group amino acid biosynthesis > histidine
